A KEGG organism pathway
Organism: Mycolicibacterium rhodesiae (Prokaryotes > Bacteria > Actinomycetota > Mycolicibacterium)
The steps and any description are KEGG's general ones. This genome's genes are matched to them by orthology.

Reactions
- OPC8-CoA => trans-2-Enoyl-OPC8-CoA. OPC8-CoA + FAD <=> trans-2-Enoyl-OPC8-CoA + FADH2 (R07888, EC 1.3.3.6). Catalysed by acyl-CoA oxidase: MycrhN_4360.
- 3-Oxo-OPC8-CoA => OPC6-CoA. OPC6-CoA + Acetyl-CoA <=> CoA + 3-Oxo-OPC8-CoA (R07891, EC 2.3.1.16). Catalysed by acetyl-CoA acyltransferase: MycrhN_2269, MycrhN_2285, MycrhN_3371, MycrhN_3492, MycrhN_3593, MycrhN_3966, MycrhN_5420.
- OPC6-CoA => trans-2-Enoyl-OPC6-CoA. OPC6-CoA + FAD <=> trans-2-Enoyl-OPC6-CoA + FADH2 (R07892, EC 1.3.3.6). Catalysed by acyl-CoA oxidase: MycrhN_4360.
- 3-Oxo-OPC6-CoA => OPC4-CoA. OPC4-CoA + Acetyl-CoA <=> CoA + 3-Oxo-OPC6-CoA (R07895, EC 2.3.1.16). Catalysed by acetyl-CoA acyltransferase: MycrhN_2269, MycrhN_2285, MycrhN_3371, MycrhN_3492, MycrhN_3593, MycrhN_3966, MycrhN_5420.
- OPC4-CoA => trans-2-Enoyl-OPC4-CoA. OPC4-CoA + FAD <=> trans-2-Enoyl-OPC4-CoA + FADH2 (R07896, EC 1.3.3.6). Catalysed by acyl-CoA oxidase: MycrhN_4360.
- 3-Oxo-OPC4-CoA => (+)-7-Isojasmonic acid CoA. (+)-7-Isojasmonic acid CoA + Acetyl-CoA <=> CoA + 3-Oxo-OPC4-CoA (R07899, EC 2.3.1.16). Catalysed by acetyl-CoA acyltransferase: MycrhN_2269, MycrhN_2285, MycrhN_3371, MycrhN_3492, MycrhN_3593, MycrhN_3966, MycrhN_5420.

This pathway is alpha-Linolenic acid metabolism - Mycolicibacterium rhodesiae.
KEGG pathway mrh00592
Class: Metabolism > Lipid metabolism
